Phospholipid metabolism in Bifidobacterium goeldii

Class: Lipid metabolism. Proteins placed by automatic annotation (unreviewed entries).

Other members. Genes: D2E25_0113 (A0A430FLV0), D2E25_0497 (A0A430FMZ6)
